# One carbon pool by folate - Candidatus Methanogranum gryphiswaldense
KEGG pathway meuz00670
Organism: Candidatus Methanogranum gryphiswaldense (Prokaryotes > Archaea > Thermoplasmatota > Methanogranum)
Projected from a reference pathway through KEGG orthologs, so not all of it need apply to this organism.
Class: Metabolism > Metabolism of cofactors and vitamins

## C1-unit interconversion, prokaryotes (module M00140, complete in this genome)
1. Tetrahydrofolate <=> 5,10-Methylenetetrahydrofolate. 5,10-Methylenetetrahydrofolate + Glycine + H2O <=> Tetrahydrofolate + L-Serine (R00945, EC 2.1.2.1). Catalysed by glycine hydroxymethyltransferase: KRP56_03315.
2. 5,10-Methylenetetrahydrofolate <=> 5,10-Methenyltetrahydrofolate. 5,10-Methylenetetrahydrofolate + NADP+ <=> 5,10-Methenyltetrahydrofolate + NADPH (R01220, EC 1.5.1.5). Catalysed by methylenetetrahydrofolate dehydrogenase (NADP+) / methenyltetrahydrofolate cyclohydrolase: KRP56_01065.
3. 5,10-Methenyltetrahydrofolate <=> 10-Formyltetrahydrofolate. 5,10-Methenyltetrahydrofolate + H2O <=> 10-Formyltetrahydrofolate + H+ (R01655, EC 3.5.4.9). Catalysed by methylenetetrahydrofolate dehydrogenase (NADP+) / methenyltetrahydrofolate cyclohydrolase: KRP56_01065.
4. 10-Formyltetrahydrofolate <=> Tetrahydrofolate. Tetrahydrofolate + Formate + ATP <=> ADP + Orthophosphate + 10-Formyltetrahydrofolate (R00943, EC 6.3.4.3). Catalysed by formate--tetrahydrofolate ligase: KRP56_03155.

## Methionine degradation (module M00035, partly present)
1. L-Methionine => S-Adenosyl-L-methionine. Orthophosphate + Diphosphate + S-Adenosyl-L-methionine <=> ATP + L-Methionine + H2O (R00177, EC 2.5.1.6). Catalysed by S-adenosylmethionine synthetase: KRP56_05805.
2. S-Adenosyl-L-methionine => S-Adenosyl-L-homocysteine. S-Adenosyl-L-methionine + DNA cytosine <=> S-Adenosyl-L-homocysteine + 5-Methylcytosine in DNA (R04858, EC 2.1.1.37). Catalysed by DNA (cytosine-5)-methyltransferase 1: KRP56_03770, dcm (KRP56_07545).
3. S-Adenosyl-L-homocysteine => L-Homocysteine. S-Adenosyl-L-homocysteine + H2O <=> Adenosine + L-Homocysteine (R00192, EC 3.13.2.1). Catalysed by adenosylhomocysteinase: KRP56_00555.
4. L-Serine + L-Homocysteine => L-Cystathionine. Reaction R01290. No gene is listed for this step.

## Further reactions
* 5,10-Methylenetetrahydrofolate <=> Tetrahydrofolate. 5,10-Methylenetetrahydrofolate + dUMP + NADPH + H+ <=> Tetrahydrofolate + dTMP + NADP+ (R06613, EC 2.1.1.148). Catalysed by thymidylate synthase (FAD): thyX (KRP56_07725).
* 5,10-Methenyltetrahydrofolate => Tetrahydrofolate. 5'-Phosphoribosylglycinamide + 5,10-Methenyltetrahydrofolate + H2O <=> 5'-Phosphoribosyl-N-formylglycinamide + Tetrahydrofolate (R04326, EC 2.1.2.2). Catalysed by phosphoribosylglycinamide formyltransferase 1: KRP56_07340.
* 10-Formyltetrahydrofolate <=> Tetrahydrofolate. 10-Formyltetrahydrofolate + 5'-Phosphoribosylglycinamide <=> Tetrahydrofolate + 5'-Phosphoribosyl-N-formylglycinamide (R04325, EC 2.1.2.2). Catalysed by phosphoribosylglycinamide formyltransferase 1: KRP56_07340.
* 10-Formyltetrahydrofolate <=> Tetrahydrofolate. 10-Formyltetrahydrofolate + 1-(5'-Phosphoribosyl)-5-amino-4-imidazolecarboxamide <=> Tetrahydrofolate + 1-(5'-Phosphoribosyl)-5-formamido-4-imidazolecarboxamide (R04560, EC 2.1.2.3). Catalysed by phosphoribosylaminoimidazolecarboxamide formyltransferase / IMP cyclohydrolase: purH (KRP56_00980), KRP56_05370.

## Modules complete in this genome
* C1-unit interconversion, prokaryotes (M00140)
